RNA processing > pre-mRNA splicing > U1/U2/U4/U5-associated Sm accessory ribonucleoprotein complex > component Sm-G
Aquilegia oxysepala, MapMan bin assignment (PLAZA 5.0)

Identifier: 16.2.2.7
Parent bin: RNA processing > pre-mRNA splicing > U1/U2/U4/U5-associated Sm accessory ribonucleoprotein complex

Genes assigned to this bin (1):
- Aqoxy2G01107
